Pathway: Glycine, serine and threonine metabolism - Clostridium cadaveris
KEGG pathway ccaa00260
Organism: Clostridium cadaveris (Prokaryotes > Bacteria > Clostridia > Clostridium)
Genes are placed on KEGG's reference pathway by orthology. The organism may not use every step.
Class: Metabolism > Amino acid metabolism

Reactions:
* L-Aspartate => 4-Phospho-L-aspartate. ATP + L-Aspartate <=> ADP + 4-Phospho-L-aspartate (R00480, EC 2.7.2.4). Catalysed by aspartate kinase: dapG (KQH81_08215).
* 4-Phospho-L-aspartate => L-Aspartate 4-semialdehyde. L-Aspartate 4-semialdehyde + Orthophosphate + NADP+ <=> 4-Phospho-L-aspartate + NADPH + H+ (R02291, EC 1.2.1.11). Catalysed by aspartate-semialdehyde dehydrogenase: asd (KQH81_11405).
* Glycine <=> L-Serine. 5,10-Methylenetetrahydrofolate + Glycine + H2O <=> Tetrahydrofolate + L-Serine (R00945, EC 2.1.2.1). Catalysed by glycine hydroxymethyltransferase: KQH81_07195.
* L-Serine => Pyruvate. L-Serine <=> Pyruvate + Ammonia (R00220, EC 4.3.1.17). Catalysed by L-serine dehydratase: sdaAB (KQH81_04360), sdaAA (KQH81_04365).
* 3-Phospho-D-glycerate <=> 3-Phosphonooxypyruvate. 3-Phospho-D-glycerate + NAD+ <=> 3-Phosphonooxypyruvate + NADH + H+ (R01513, EC 1.1.1.95). Catalysed by D-3-phosphoglycerate dehydrogenase / 2-oxoglutarate reductase: KQH81_05310.
* Glycine + Lipoylprotein <=> [Protein]-S8-aminomethyldihydrolipoyllysine + CO2 (R03425, EC 1.4.4.2). Catalysed by glycine cleavage system P protein (glycine dehydrogenase) subunit 1: gcvPA (KQH81_05365); glycine cleavage system P protein (glycine dehydrogenase) subunit 2: gcvPB (KQH81_05360).
* L-Threonine <=> Glycine. L-Threonine <=> Glycine + Acetaldehyde (R00751, EC 4.1.2.48). Catalysed by threonine aldolase: KQH81_05885.
* Glycine <=> L-2-Amino-3-oxobutanoic acid. Acetyl-CoA + Glycine <=> CoA + L-2-Amino-3-oxobutanoic acid (R00371, EC 2.3.1.29). Catalysed by glycine C-acetyltransferase: KQH81_16235.
* Glycine <=> L-Allothreonine. L-Allothreonine <=> Glycine + Acetaldehyde (R06171, EC 4.1.2.48). Catalysed by threonine aldolase: KQH81_05885.
* D-Serine <=> Pyruvate. D-Serine <=> Pyruvate + Ammonia (R00221, EC 4.3.1.18). Catalysed by D-serine dehydratase: KQH81_00410.
* L-Serine => Phosphatidylserine. CDP-diacylglycerol + L-Serine <=> CMP + Phosphatidylserine (R01800, EC 2.7.8.8). Catalysed by CDP-diacylglycerol---serine O-phosphatidyltransferase: pssA (KQH81_04390).
* 2-Phospho-D-glycerate <=> 3-Phospho-D-glycerate (R01518, EC 5.4.2.11, 5.4.2.12). Catalysed by 2,3-bisphosphoglycerate-independent phosphoglycerate mutase: gpmI (KQH81_04820); 2,3-bisphosphoglycerate-dependent phosphoglycerate mutase: KQH81_01715; 2,3-bisphosphoglycerate-independent phosphoglycerate mutase: KQH81_00780.
